# Pantothenate and CoA biosynthesis - Streptomyces marincola
KEGG pathway smao00770
Organism: Streptomyces marincola (Prokaryotes > Bacteria > Actinomycetota > Streptomyces)
Projected from a reference pathway through KEGG orthologs, so not all of it need apply to this organism.
Class: Metabolism > Metabolism of cofactors and vitamins

Pantothenate biosynthesis, valine/L-aspartate => pantothenate (module M00119, complete in this genome):
1) L-Valine <=> 3-Methyl-2-oxobutanoic acid. L-Valine + 2-Oxoglutarate <=> 3-Methyl-2-oxobutanoic acid + L-Glutamate (R01214, EC 2.6.1.42). Catalysed by branched-chain amino acid aminotransferase: CAG99_05080, CAG99_25305.
2) 3-Methyl-2-oxobutanoic acid => 2-Dehydropantoate. 5,10-Methylenetetrahydrofolate + 3-Methyl-2-oxobutanoic acid + H2O <=> Tetrahydrofolate + 2-Dehydropantoate (R01226, EC 2.1.2.11). Catalysed by 3-methyl-2-oxobutanoate hydroxymethyltransferase: CAG99_22010.
3) 2-Dehydropantoate <=> (R)-Pantoate. (R)-Pantoate + NADP+ <=> 2-Dehydropantoate + NADPH + H+ (R02472, EC 1.1.1.169). Catalysed by 2-dehydropantoate 2-reductase: CAG99_14280.
4) New starting compound: L-Aspartate => beta-Alanine. L-Aspartate <=> beta-Alanine + CO2 (R00489, EC 4.1.1.11). Catalysed by aspartate 1-decarboxylase: CAG99_04105.
5) (R)-Pantoate + beta-Alanine => Pantothenate. ATP + (R)-Pantoate + beta-Alanine <=> AMP + Diphosphate + Pantothenate (R02473, EC 6.3.2.1). Catalysed by pantoate--beta-alanine ligase: CAG99_11520.

Coenzyme A biosynthesis, pantothenate => CoA (module M00120, complete in this genome):
1) Pantothenate => D-4'-Phosphopantothenate. ATP + Pantothenate <=> ADP + D-4'-Phosphopantothenate (R03018, EC 2.7.1.33). Catalysed by type III pantothenate kinase: CAG99_11505.
2) D-4'-Phosphopantothenate => (R)-4'-Phosphopantothenoyl-L-cysteine. CTP + D-4'-Phosphopantothenate + L-Cysteine <=> CMP + Diphosphate + (R)-4'-Phosphopantothenoyl-L-cysteine (R04231, EC 6.3.2.5). Catalysed by phosphopantothenoylcysteine decarboxylase / phosphopantothenate---cysteine ligase: CAG99_25615.
3) (R)-4'-Phosphopantothenoyl-L-cysteine => Pantetheine 4'-phosphate. (R)-4'-Phosphopantothenoyl-L-cysteine <=> Pantetheine 4'-phosphate + CO2 (R03269, EC 4.1.1.36). Catalysed by phosphopantothenoylcysteine decarboxylase / phosphopantothenate---cysteine ligase: CAG99_25615.
4) Pantetheine 4'-phosphate <=> Dephospho-CoA. ATP + Pantetheine 4'-phosphate <=> Diphosphate + Dephospho-CoA (R03035, EC 2.7.7.3). Catalysed by pantetheine-phosphate adenylyltransferase: CAG99_04885.
5) Dephospho-CoA => CoA. ATP + Dephospho-CoA <=> ADP + CoA (R00130, EC 2.7.1.24). Catalysed by dephospho-CoA kinase: CAG99_23130.

Further reactions:
- 3-Aminopropanal => beta-Alanine. 3-Aminopropanal + NAD+ + H2O <=> beta-Alanine + NADH + H+ (R00904, EC 1.2.1.3). Catalysed by aldehyde dehydrogenase (NAD+): CAG99_08675.
- CoA + Apo-[acyl-carrier protein] => Acyl-carrier protein + Adenosine 3',5'-bisphosphate. CoA + Apo-[acyl-carrier protein] <=> Adenosine 3',5'-bisphosphate + Acyl-carrier protein (R01625, EC 2.7.8.7). Catalysed by holo-[acyl-carrier protein] synthase: CAG99_06000, CAG99_06050, CAG99_09210.
- Pyruvate => (S)-2-Acetolactate. (S)-2-Acetolactate + CO2 <=> 2 Pyruvate (R00226, EC 2.2.1.6). Catalysed by acetolactate synthase I/II/III large subunit: CAG99_05145; acetolactate synthase I/III small subunit: CAG99_05140.
- (S)-2-Acetolactate => (R)-2,3-Dihydroxy-3-methylbutanoate. (R)-2,3-Dihydroxy-3-methylbutanoate + NADP+ <=> (S)-2-Acetolactate + NADPH + H+ (R04439, EC 1.1.1.86). Catalysed by ketol-acid reductoisomerase: CAG99_05135.
- (R)-2,3-Dihydroxy-3-methylbutanoate => 3-Methyl-2-oxobutanoic acid. (R)-2,3-Dihydroxy-3-methylbutanoate <=> 3-Methyl-2-oxobutanoic acid + H2O (R04441, EC 4.2.1.9). Catalysed by dihydroxy-acid dehydratase: CAG99_11365.
- 3-Ureidopropionate => beta-Alanine. 3-Ureidopropionate + H2O <=> beta-Alanine + CO2 + Ammonia (R00905, EC 3.5.1.6). Catalysed by beta-ureidopropionase / N-carbamoyl-L-amino-acid hydrolase: CAG99_17110.
- Pantetheine => Pantetheine 4'-phosphate. ATP + Pantetheine <=> ADP + Pantetheine 4'-phosphate (R02971, EC 2.7.1.33). Catalysed by type III pantothenate kinase: CAG99_11505.
- N-((R)-Pantothenoyl)-L-cysteine => (R)-4'-Phosphopantothenoyl-L-cysteine. ATP + N-((R)-Pantothenoyl)-L-cysteine <=> ADP + (R)-4'-Phosphopantothenoyl-L-cysteine (R04391, EC 2.7.1.33). Catalysed by type III pantothenate kinase: CAG99_11505.

Modules complete in this genome:
- Valine/isoleucine biosynthesis, pyruvate => valine / 2-oxobutanoate => isoleucine (M00019)
- Pantothenate biosynthesis, valine/L-aspartate => pantothenate (M00119)
- Coenzyme A biosynthesis, pantothenate => CoA (M00120)
